A KEGG organism pathway
Organism: Acinetobacter vivianii (Prokaryotes > Bacteria > other Gammaproteobacteria > Acinetobacter)
Derived from the reference map by orthology, which does not show that the pathway is active here.

Reactions:
- L-Tyrosine <=> 3-(4-Hydroxyphenyl)pyruvate. L-Tyrosine + 2-Oxoglutarate <=> 3-(4-Hydroxyphenyl)pyruvate + L-Glutamate (R00734, EC 2.6.1.1, 2.6.1.57, 2.6.1.9). Catalysed by aspartate aminotransferase: LF296_13105; histidinol-phosphate aminotransferase: hisC (LF296_03635); aromatic-amino-acid transaminase: LF296_17955.
- Prephenate => 3-(4-Hydroxyphenyl)pyruvate. Prephenate + NAD+ <=> 3-(4-Hydroxyphenyl)pyruvate + CO2 + NADH + H+ (R01728, EC 1.3.1.12). Catalysed by cyclohexadieny/prephenate dehydrogenase / 3-phosphoshikimate 1-carboxyvinyltransferase: LF296_09950.

Name of this pathway: Novobiocin biosynthesis - Acinetobacter vivianii
KEGG pathway aviv00401
Class: Metabolism > Biosynthesis of other secondary metabolites
